LPS lipid A biosynthesis in Teichococcus aestuarii

Class: Bacterial outer membrane biogenesis. Proteins placed by automatic annotation (unreviewed entries).

Member: UDP-N-acetylglucosamine diphosphorylase (EC 2.7.7.23); glucosamine-1-phosphate N-acetyltransferase (EC 2.3.1.157). Genes: glmU (CR165_14830, A0A2U1V210)
  N-acetyl-alpha-D-glucosamine 1-phosphate + UTP + H(+) = UDP-N-acetyl-alpha-D-glucosamine + diphosphate [RHEA:13509]
  alpha-D-glucosamine 1-phosphate + acetyl-CoA = N-acetyl-alpha-D-glucosamine 1-phosphate + CoA + H(+) [RHEA:13725]
Member: UDP-3-O-(3-hydroxymyristoyl)glucosamine N-acyltransferase (EC 2.3.1.191). Genes: lpxD (CR165_00890, A0A2U1V9A1)
  a UDP-3-O-[(3R)-3-hydroxyacyl]-alpha-D-glucosamine + a (3R)-hydroxyacyl-[ACP] = a UDP-2-N,3-O-bis[(3R)-3-hydroxyacyl]-alpha-D-glucosamine + holo-[ACP] + H(+) [RHEA:53836]
Member: lipid-A-disaccharide synthase (EC 2.4.1.182). Genes: lpxB (CR165_00145, A0A2U1V8W9)
  a lipid X + a UDP-2-N,3-O-bis[(3R)-3-hydroxyacyl]-alpha-D-glucosamine = a lipid A disaccharide + UDP + H(+) [RHEA:67828]
